Phosphatidylglycerol biosynthesis in Acinetobacter rongchengensis

Class: Phospholipid metabolism. Proteins placed by automatic annotation (unreviewed entries).

Sub-pathway: phosphatidylglycerol from CDP-diacylglycerol
Step 2 of 2: phosphatidylglycerophosphatase (EC 3.1.3.27). Genes: D7V20_16860 (A0A3A8EKV7)
  a 1,2-diacyl-sn-glycero-3-phospho-(1'-sn-glycero-3'-phosphate) + H2O = a 1,2-diacyl-sn-glycero-3-phospho-(1'-sn-glycerol) + phosphate [RHEA:33751]
